Organism: Kinneretia aquatilis. Proteins placed by automatic annotation (unreviewed entries).

Sub-pathway: 7,8-dihydroneopterin triphosphate from GTP
Step 1 of 1: GTP cyclohydrolase I (EC 3.5.4.16). Genes: C1O66_13355 (A0A2N8KYD8), folE2 (C1O66_03035, A0A2N8L3T0)
  GTP + H2O = 7,8-dihydroneopterin 3'-triphosphate + formate + H(+) [RHEA:17473]

Pathway: 7,8-dihydroneopterin triphosphate biosynthesis (cofactor biosynthesis) in Kinneretia aquatilis.
